Organism: Jiangella mangrovi. Proteins placed by automatic annotation (unreviewed entries).

Sub-pathway: L-homoserine from L-aspartate
Step 1 of 3: aspartate kinase (EC 2.7.2.4). Genes: HD601_002067 (A0A7W9GPI1)
  L-aspartate + ATP = 4-phospho-L-aspartate + ADP [RHEA:23776]
Step 2 of 3: aspartate-semialdehyde dehydrogenase (EC 1.2.1.11). Genes: asd (HD601_002068, A0A7W9GPM9)
  L-aspartate 4-semialdehyde + phosphate + NADP(+) = 4-phospho-L-aspartate + NADPH + H(+) [RHEA:24284]
Step 3 of 3: homoserine dehydrogenase (EC 1.1.1.3). Genes: HD601_000266 (A0A7W9GLF0)
  L-homoserine + NAD(+) = L-aspartate 4-semialdehyde + NADH + H(+) [RHEA:15757]
  L-homoserine + NADP(+) = L-aspartate 4-semialdehyde + NADPH + H(+) [RHEA:15761]

Sub-pathway: L-methionine from L-homocysteine (MetE route)
Step 1 of 1: 5-methyltetrahydropteroyltriglutamate--homocysteine S-methyltransferase (EC 2.1.1.14). Genes: metE (HD601_005420, A0A7W9GVH6)
  5-methyltetrahydropteroyltri-L-glutamate + L-homocysteine = tetrahydropteroyltri-L-glutamate + L-methionine [RHEA:21196]

Sub-pathway: L-methionine from L-homocysteine (MetH route)
Step 1 of 1: methionine synthase (EC 2.1.1.13). Genes: HD601_003791 (A0A7W9GT44)
  (6S)-5-methyl-5,6,7,8-tetrahydrofolate + L-homocysteine = (6S)-5,6,7,8-tetrahydrofolate + L-methionine [RHEA:11172]

Sub-pathway: O-acetyl-L-homoserine from L-homoserine
Step 1 of 1: homoserine O-acetyltransferase (EC 2.3.1.31). Genes: metXA (HD601_005796, A0A7W9GWT1)
  L-homoserine + acetyl-CoA = O-acetyl-L-homoserine + CoA [RHEA:13701]

Pathway: L-methionine biosynthesis via de novo pathway (amino-acid biosynthesis) in Jiangella mangrovi.
